L-arginine biosynthesis in Pseudonocardia alni

Class: Amino-acid biosynthesis. Proteins placed by automatic annotation (unreviewed entries).

Sub-pathway: N(2)-acetyl-L-ornithine from L-glutamate
Step 1 of 4: amino-acid N-acetyltransferase (EC 2.3.1.1); glutamate N-acetyltransferase (EC 2.3.1.35). Genes: argJ (HDA37_000621, A0A852W307)
  L-glutamate + acetyl-CoA = N-acetyl-L-glutamate + CoA + H(+) [RHEA:24292]
  N(2)-acetyl-L-ornithine + L-glutamate = N-acetyl-L-glutamate + L-ornithine [RHEA:15349]
Step 2 of 4: acetylglutamate kinase (EC 2.7.2.8). Genes: argB (HDA37_000620, A0A852W1P3)
  N-acetyl-L-glutamate + ATP = N-acetyl-L-glutamyl 5-phosphate + ADP [RHEA:14629]
Step 3 of 4: N-acetyl-gamma-glutamyl-phosphate reductase (EC 1.2.1.38). Genes: argC (HDA37_000622, A0A852VV94)
  N-acetyl-L-glutamate 5-semialdehyde + phosphate + NADP(+) = N-acetyl-L-glutamyl 5-phosphate + NADPH + H(+) [RHEA:21588]
Step 4 of 4: acetylornithine transaminase (EC 2.6.1.11). Genes: argD (HDA37_000619, A0A852W0D4)
  N(2)-acetyl-L-ornithine + 2-oxoglutarate = N-acetyl-L-glutamate 5-semialdehyde + L-glutamate [RHEA:18049]

Sub-pathway: carbamoyl phosphate from bicarbonate
Step 1 of 1: carbamoyl-phosphate synthase (glutamine-hydrolyzing) (EC 6.3.5.5). Genes: carA (HDA37_005435, A0A852W979)
  hydrogencarbonate + L-glutamine + 2 ATP + H2O = carbamoyl phosphate + L-glutamate + 2 ADP + phosphate + 2 H(+) [RHEA:18633]
  L-glutamine + H2O = L-glutamate + NH4(+) [RHEA:15889]
Step 1 of 1: carbamoyl-phosphate synthase (glutamine-hydrolyzing) (EC 6.3.5.5); carbamoyl-phosphate synthase (ammonia) (EC 6.3.4.16). Genes: carB (HDA37_005436, A0A852WCT9)
  hydrogencarbonate + L-glutamine + 2 ATP + H2O = carbamoyl phosphate + L-glutamate + 2 ADP + phosphate + 2 H(+) [RHEA:18633]
  hydrogencarbonate + NH4(+) + 2 ATP = carbamoyl phosphate + 2 ADP + phosphate + 2 H(+) [RHEA:18029]

Sub-pathway: L-arginine from L-ornithine and carbamoyl phosphate
Step 2 of 3: argininosuccinate synthase (EC 6.3.4.5). Genes: argG (HDA37_003894, A0A852W4A2)
  L-citrulline + L-aspartate + ATP = 2-(N(omega)-L-arginino)succinate + AMP + diphosphate + H(+) [RHEA:10932]
Step 3 of 3: argininosuccinate lyase (EC 4.3.2.1). Genes: argH (HDA37_000616, A0A852VYD5)
  2-(N(omega)-L-arginino)succinate = fumarate + L-arginine [RHEA:24020]

Not placed at a step:
Other members. Genes: argR (HDA37_000617, A0A852W454)
